# Phenylalanine metabolism - Mycolicibacterium pallens
KEGG pathway mpae00360
Organism: Mycolicibacterium pallens (Prokaryotes > Bacteria > Actinomycetota > Mycolicibacterium)
Derived from the reference map by orthology, which does not show that the pathway is active here.
Class: Metabolism > Amino acid metabolism

Trans-cinnamate degradation, trans-cinnamate => acetyl-CoA (module M00545, complete in this genome)
1. trans-Cinnamate => cis-3-(3-Carboxyethenyl)-3,5-cyclohexadiene-1,2-diol. trans-Cinnamate + Oxygen + NADH + H+ <=> cis-3-(3-Carboxyethenyl)-3,5-cyclohexadiene-1,2-diol + NAD+ (R06783, EC 1.14.12.19). Catalysed by 3-phenylpropionate/trans-cinnamate dioxygenase ferredoxin reductase component: K0O64_27725.
2. cis-3-(3-Carboxyethenyl)-3,5-cyclohexadiene-1,2-diol => trans-2,3-Dihydroxycinnamate. Reaction R06785. No gene is listed for this step.
3. From the substrate of step 1: trans-Cinnamate => trans-3-Hydroxycinnamate. Reaction R06781. No gene is listed for this step.
4. trans-3-Hydroxycinnamate => trans-2,3-Dihydroxycinnamate. trans-3-Hydroxycinnamate + Oxygen + NADH + H+ <=> trans-2,3-Dihydroxycinnamate + H2O + NAD+ (R06787, EC 1.14.13.127). Catalysed by 3-(3-hydroxy-phenyl)propionate hydroxylase: K0O64_09005, K0O64_09045, K0O64_20995.
5. trans-2,3-Dihydroxycinnamate => 2-Hydroxy-6-ketononatrienedioate. trans-2,3-Dihydroxycinnamate + Oxygen <=> 2-Hydroxy-6-ketononatrienedioate (R06788, EC 1.13.11.16). Catalysed by 2,3-dihydroxyphenylpropionate 1,2-dioxygenase: K0O64_20990.
6. 2-Hydroxy-6-ketononatrienedioate => 2-Hydroxy-2,4-pentadienoate. 2-Hydroxy-6-ketononatrienedioate + H2O <=> 2-Hydroxy-2,4-pentadienoate + Fumarate (R06789, EC 3.7.1.14). Catalysed by 2-hydroxy-6-oxonona-2,4-dienedioate hydrolase: K0O64_21000, K0O64_21470, K0O64_27370.
7. 2-Hydroxy-2,4-pentadienoate => 4-Hydroxy-2-oxopentanoate. 2-Hydroxy-2,4-pentadienoate + H2O <=> 4-Hydroxy-2-oxopentanoate (R02601, EC 4.2.1.80). Catalysed by 2-keto-4-pentenoate hydratase: K0O64_09015, K0O64_25860.
8. 4-Hydroxy-2-oxopentanoate => Acetaldehyde. Acetaldehyde + Pyruvate <=> 4-Hydroxy-2-oxopentanoate (R00750, EC 4.1.3.39). Catalysed by 4-hydroxy 2-oxovalerate aldolase: dmpG (K0O64_09025), dmpG (K0O64_25850).
9. Acetaldehyde <=> Acetyl-CoA. Acetaldehyde + CoA + NAD+ <=> Acetyl-CoA + NADH + H+ (R00228, EC 1.2.1.10). Catalysed by acetaldehyde dehydrogenase: K0O64_09020, K0O64_25855.

Further reactions
  2-(1,2-Epoxy-1,2-dihydrophenyl)acetyl-CoA <=> 2-Oxepin-2(3H)-ylideneacetyl-CoA (R09837, EC 5.3.3.18). Catalysed by 2-(1,2-epoxy-1,2-dihydrophenyl)acetyl-CoA isomerase: K0O64_18380, K0O64_24765.
  3-Oxo-5,6-dehydrosuberyl-CoA => 5-Carboxy-2-pentenoyl-CoA. 3-Oxo-5,6-dehydrosuberyl-CoA + CoA <=> 5-Carboxy-2-pentenoyl-CoA + Acetyl-CoA (R09839, EC 2.3.1.223). Catalysed by 2-(1,2-epoxy-1,2-dihydrophenyl)acetyl-CoA isomerase: K0O64_18380, K0O64_24765.
  5-Carboxy-2-pentenoyl-CoA => (3S)-3-Hydroxyadipyl-CoA. 5-Carboxy-2-pentenoyl-CoA + H2O <=> (3S)-3-Hydroxyadipyl-CoA (R06942, EC 4.2.1.17). Catalysed by enoyl-CoA hydratase: K0O64_05800, K0O64_09510, K0O64_13360, K0O64_20570.
  (3S)-3-Hydroxyadipyl-CoA => 3-Oxoadipyl-CoA. (3S)-3-Hydroxyadipyl-CoA + NAD+ <=> 3-Oxoadipyl-CoA + NADH + H+ (R06941, EC 1.1.1.157). Catalysed by 3-hydroxybutyryl-CoA dehydrogenase: K0O64_03505.
  3-(2,3-Dihydroxyphenyl)propanoate => 2-Hydroxy-6-oxonona-2,4-diene-1,9-dioate. 3-(2,3-Dihydroxyphenyl)propanoate + Oxygen <=> 2-Hydroxy-6-oxonona-2,4-diene-1,9-dioate (R04376, EC 1.13.11.16). Catalysed by 2,3-dihydroxyphenylpropionate 1,2-dioxygenase: K0O64_20990.
  2-Hydroxy-6-oxonona-2,4-diene-1,9-dioate => Succinate + 2-Hydroxy-2,4-pentadienoate. 2-Hydroxy-2,4-pentadienoate + Succinate <=> 2-Hydroxy-6-oxonona-2,4-diene-1,9-dioate + H2O (R02603, EC 3.7.1.14). Catalysed by 2-hydroxy-6-oxonona-2,4-dienedioate hydrolase: K0O64_21000, K0O64_21470, K0O64_27370.
  3-(3-Hydroxyphenyl)propanoic acid => 3-(2,3-Dihydroxyphenyl)propanoate. 3-(3-Hydroxyphenyl)propanoic acid + Oxygen + NADH + H+ <=> 3-(2,3-Dihydroxyphenyl)propanoate + H2O + NAD+ (R06786, EC 1.14.13.127). Catalysed by 3-(3-hydroxy-phenyl)propionate hydroxylase: K0O64_09005, K0O64_09045, K0O64_20995.
  Phenylpropanoate => cis-3-(Carboxy-ethyl)-3,5-cyclo-hexadiene-1,2-diol. Phenylpropanoate + Oxygen + NADH + H+ <=> cis-3-(Carboxy-ethyl)-3,5-cyclo-hexadiene-1,2-diol + NAD+ (R06782, EC 1.14.12.19). Catalysed by 3-phenylpropionate/trans-cinnamate dioxygenase ferredoxin reductase component: K0O64_27725.
  Phenylpyruvate <=> L-Phenylalanine. L-Phenylalanine + 2-Oxoglutarate <=> Phenylpyruvate + L-Glutamate (R00694, EC 2.6.1.9). Catalysed by histidinol-phosphate aminotransferase: K0O64_05360, K0O64_13820, hisC (K0O64_27975).
  D-Phenylalanine => Phenylpyruvate. D-Phenylalanine + H2O + Quinone <=> Phenylpyruvate + Ammonia + Hydroquinone (R01374, EC 1.4.5.1). Catalysed by D-amino-acid dehydrogenase: K0O64_06615, K0O64_15945, K0O64_15960.
  2-Phenylacetamide => Phenylacetic acid. 2-Phenylacetamide + H2O <=> Phenylacetic acid + Ammonia (R02540, EC 3.5.1.4). Catalysed by amidase: K0O64_10540, K0O64_15480, K0O64_19155, K0O64_22370.
  L-Phenylalanine => 2-Phenylacetamide. L-Phenylalanine + Oxygen <=> 2-Phenylacetamide + CO2 (R00698, EC 1.11.1.21). Catalysed by catalase-peroxidase: katG (K0O64_15305).
  Phenethylamine <=> Phenylacetaldehyde. Phenethylamine + Oxygen + H2O <=> Phenylacetaldehyde + Ammonia + Hydrogen peroxide (R02613, EC 1.4.3.21, 1.4.3.4). Catalysed by monoamine oxidase: K0O64_08165, K0O64_19845, K0O64_27165; primary-amine oxidase: K0O64_10565.

Modules complete in this genome
  Trans-cinnamate degradation, trans-cinnamate => acetyl-CoA (M00545)
